Cobalamine/B12 biosynthesis in Haloferax volcanii DS2

Genome GCF_000025685.1 (Euryarchaeota); 19 of 24 orthologous groups present.

- CysG, Uroporphyrinogen-III C-methyltransferase (COG0007; EC 2.1.1.107): HVO_RS05070 (WP_004045127.1, 293 aa)
- CobF, Precorrin-2 methylase (COG2243; EC 2.1.1.130): HVO_RS00295 (WP_004041093.1, 235 aa)
- CobJ, Precorrin-3B methylase (COG1010; EC 2.1.1.131): HVO_RS00275 (WP_004041097.1, 344 aa), HVO_RS00280 (WP_004041096.1, 294 aa)
- CobM, Precorrin-4 methylase (COG2875; EC 2.1.1.133;EC 2.1.1.271): HVO_RS00290 (WP_004041094.1, 279 aa)
- CobL, Precorrin-6B methylase 1 (COG2241; EC 2.1.1.132): HVO_RS00230 (WP_004041106.1, 270 aa)
- CobL, Precorrin-6B methylase 2 (COG2242; EC 2.1.1.132): HVO_RS00300 (WP_004041092.1, 184 aa)
- CobH, Precorrin-8X methylmutase CbiC/CobH (COG2082; EC 5.4.99.61): HVO_RS00235 (WP_004041105.1, 226 aa)
- CobB, Cobyrinic acid a,c-diamide synthase (COG1797; EC 6.3.5.9;EC6.3.5.11): HVO_RS04015 (WP_004040840.1, 442 aa)
- CobN, Cobalamin biosynthesis protein CobN, Mg-chelatase (COG1429; EC 6.6.1.2): HVO_RS00240 (WP_004041104.1, 1284 aa)
- BtuR, ATP:corrinoid adenosyltransferase (COG2109; EC 2.5.1.17): HVO_RS04020 (WP_004040841.1, 239 aa)
- PduO, Cob(II)alamin adenosyltransferase (COG2096; EC 2.5.1.17): HVO_RS16235 (WP_004042284.1, 177 aa)
- CobQ, Cobyric acid synthase (COG1492; EC 6.3.5.10): HVO_RS04315 (WP_004040909.1, 512 aa)
- CbiB, Cobalamin biosynthesis protein CobD/CbiB (COG1270; EC 6.3.1.10): HVO_RS07525 (WP_004044347.1, 302 aa)
- CobY, GTP:adenosylcobinamide-phosphate guanylyltransferase (COG2266; EC 2.7.7.62): HVO_RS07535 (WP_013035517.1, 197 aa)
- CobS, Cobalamin synthase CobS (adenosylcobinamide-GDP ribazoletransferase) (COG0368; EC 2.7.8.26): HVO_RS07530 (WP_004044346.1, 254 aa)
- SirB, Sirohydrochlorin ferrochelatase (COG2138; EC 4.99.1.3): HVO_RS00260 (WP_004041100.1, 406 aa), HVO_RS10120 (WP_004043809.1, 292 aa)
- CbiG, Cobalt-precorrin 5A hydrolase (COG2073; EC 3.7.1.12): HVO_RS00285 (WP_004041095.1, 326 aa)
- CobT, NaMN:DMB phosphoribosyltransferase (COG2038; EC 2.4.2.21): HVO_RS07540 (WP_004044344.1, 355 aa)
- CbiZ, Adenosylcobinamide hydrolase (COG1865; EC 3.5.1.90): HVO_RS07550 (WP_004044342.1, 245 aa)
Not found in this genome: CobK (COG2099), CobT2 (COG4547), CobU (COG2087), CbiK (COG4822), CbiD (COG1903)
